Riboflavin/FAD biosynthesis in Abyssibius alkaniclasticus 960558

Genome GCF_020447305.1 (Alphaproteobacteria); 7 of 12 orthologous groups present.

- ribA, GTP cyclohydrolase II (COG0807; EC 3.5.4.25): LGT41_RS04420 (WP_274128868.1, 353 aa), LGT41_RS09410 (WP_274126624.1, 365 aa)
  GTP + 4 H2O = 2,5-diamino-6-hydroxy-4-(5-phosphoribosylamino)-pyrimidine + formate + 2 phosphate + 3 H(+)
- RibD1, Diaminohydroxyphosphoribosylaminopyrimidine deaminase (COG0117; EC 3.5.4.26): LGT41_RS15310 (WP_274127808.1, 363 aa)
  2,5-diamino-6-hydroxy-4-(5-phosphoribosylamino)-pyrimidine + H2O + H(+) = 5-amino-6-(5-phospho-D-ribosylamino)uracil + NH4(+)
- RibD2, 5-amino-6-(5-phosphoribosylamino)uracil reductase (COG1985; EC 1.1.1.193): LGT41_RS15310 (WP_274127808.1, 363 aa)
  5-amino-6-(5-phospho-D-ribitylamino)uracil + NADP(+) = 5-amino-6-(5-phospho-D-ribosylamino)uracil + NADPH + H(+)
- RibB, 3,4-dihydroxy-2-butanone 4-phosphate synthase (COG0108; EC 4.1.99.12): LGT41_RS09410 (WP_274126624.1, 365 aa)
  D-ribulose 5-phosphate = (2S)-2-hydroxy-3-oxobutyl phosphate + formate + H(+)
- RibE, 6,7-dimethyl-8-ribityllumazine synthase (COG0054; EC 2.5.1.78): LGT41_RS02230 (WP_274128398.1, 141 aa), LGT41_RS09405 (WP_274126622.1, 179 aa)
  (2S)-2-hydroxy-3-oxobutyl phosphate + 5-amino-6-(D-ribitylamino)uracil = 6,7-dimethyl-8-(1-D-ribityl)lumazine + phosphate + 2 H2O + H(+)
- RibC, Riboflavin synthase (COG0307; EC 2.5.1.9): LGT41_RS09420 (WP_274126626.1, 204 aa)
  2 6,7-dimethyl-8-(1-D-ribityl)lumazine + H(+) = 5-amino-6-(D-ribitylamino)uracil + riboflavin
- RibF1, FAD synthase (COG0196; EC 2.7.7.2): LGT41_RS01620 (WP_274128261.1, 308 aa)
  FMN + ATP + H(+) = FAD + diphosphate
Not found in this genome: gch3 (COG2429), ArfB (COG1402), RibCA (COG1731), RifK (COG1339), RibL (COG0615)
